Organism: Comamonas flocculans. Proteins placed by automatic annotation (unreviewed entries).

Member: 7-cyano-7-deazaguanine synthase (EC 6.3.4.20). Genes: queC (FOZ74_01245, A0A5B8RRV4)
  7-carboxy-7-carbaguanine + NH4(+) + 2 ATP = 7-cyano-7-carbaguanine + 2 AMP + 2 diphosphate + 2 H(+) [RHEA:27982]

Pathway: 7-cyano-7-deazaguanine biosynthesis (purine metabolism) in Comamonas flocculans.
